Organism: Homo sapiens
Evidence: text mining, prediction, high-throughput screens or automatic expansion of pathway diagrams; not curated as such by hand

Text-mined or predicted regulation:
Transcription factors without a cited paper, each regulates transcription of [this gene product]: EGR1 [ENCODE-proximal, PAZAR, DoRothEA confidence D]; GTF2B, SIRT6, ZBTB7A [ENCODE-proximal]; STAT1 [PAZAR, DoRothEA confidence D]; STAT2 [ReMap, DoRothEA confidence D]
Phosphorylation at Thr224 by SCYL2 [PhosphoNetworks]
Phosphorylation at Thr479 by SCYL2 [PhosphoNetworks]

Target: HSPA1L
Identifier: P34931
Protein name: Heat shock 70 kDa protein 1-like